# RNA biosynthesis > DNA-binding transcriptional regulation > undefined DNA-binding domain > GRAS transcription factor

Organism: Solanum tuberosum
Source: MapMan bin assignment (Mercator4 v7, UniTato)

Genes assigned to this bin (56):
Soltu.DM.01G005780, Soltu.DM.01G019800, Soltu.DM.01G019810, Soltu.DM.01G024950, Soltu.DM.01G024960, Soltu.DM.01G031590, Soltu.DM.01G039930, Soltu.DM.02G025200, Soltu.DM.02G025460, Soltu.DM.02G027660, Soltu.DM.02G027840, Soltu.DM.02G034390, Soltu.DM.03G018280, Soltu.DM.03G024350, Soltu.DM.03G037200, Soltu.DM.04G007680, Soltu.DM.04G009310, Soltu.DM.04G025540, Soltu.DM.05G023080, Soltu.DM.05G023410, Soltu.DM.05G024540, Soltu.DM.06G000170, Soltu.DM.06G004050, Soltu.DM.06G013280, Soltu.DM.06G031590,
Soltu.DM.06G031600, Soltu.DM.06G032840, Soltu.DM.07G014110, Soltu.DM.07G015980, Soltu.DM.07G018410, Soltu.DM.07G025300, Soltu.DM.07G026970, Soltu.DM.07G028210, Soltu.DM.08G005510, Soltu.DM.08G015700, Soltu.DM.08G025130, Soltu.DM.08G027050, Soltu.DM.09G002050, Soltu.DM.09G008990, Soltu.DM.09G021300, Soltu.DM.09G027550, Soltu.DM.10G018230, Soltu.DM.10G020490, Soltu.DM.10G020670, Soltu.DM.10G020680, Soltu.DM.10G020700, Soltu.DM.11G000400, Soltu.DM.11G002330, Soltu.DM.11G008540, Soltu.DM.11G010130,
Soltu.DM.11G010930, Soltu.DM.12G001040, Soltu.DM.12G001740, Soltu.DM.12G009100, Soltu.DM.12G022230, Sotub01g017940

Identifier: 14.5.10.2
Parent bin: RNA biosynthesis > DNA-binding transcriptional regulation > undefined DNA-binding domain
